Glycolysis in Mycolicibacterium rutilum

Class: Carbohydrate degradation. Proteins placed by automatic annotation (unreviewed entries).

Sub-pathway: D-glyceraldehyde 3-phosphate and glycerone phosphate from D-glucose
Step 2 of 4: glucose-6-phosphate isomerase (EC 5.3.1.9). Genes: pgi (SAMN04489835_2505, A0A1H6K1J7)
  alpha-D-glucose 6-phosphate = beta-D-fructose 6-phosphate [RHEA:11816]
Step 3 of 4: 6-phosphofructokinase (EC 2.7.1.11); tagatose-6-phosphate kinase (EC 2.7.1.144). Genes: pfkA (SAMN04489835_5100, A0A1H6LET4)
  beta-D-fructose 6-phosphate + ATP = beta-D-fructose 1,6-bisphosphate + ADP + H(+) [RHEA:16109]
  D-tagatofuranose 6-phosphate + ATP = D-tagatofuranose 1,6-bisphosphate + ADP + H(+) [RHEA:12420]
Step 4 of 4: fructose-bisphosphate aldolase (EC 4.1.2.13). Genes: SAMN04489835_0701 (A0A1H6IWB5)
  beta-D-fructose 1,6-bisphosphate = D-glyceraldehyde 3-phosphate + dihydroxyacetone phosphate [RHEA:14729]

Sub-pathway: D-glyceraldehyde 3-phosphate from glycerone phosphate
Step 1 of 1: triose-phosphate isomerase (EC 5.3.1.1). Genes: SAMN04489835_1179 (A0A1H6J4X1), tpiA (SAMN04489835_4479, A0A1H6L620)
  D-glyceraldehyde 3-phosphate = dihydroxyacetone phosphate [RHEA:18585]

Sub-pathway: pyruvate from D-glyceraldehyde 3-phosphate
Step 2 of 5: phosphoglycerate kinase (EC 2.7.2.3). Genes: pgk (SAMN04489835_4480, A0A1H6LBB8)
  (2R)-3-phosphoglycerate + ATP = (2R)-3-phospho-glyceroyl phosphate + ADP [RHEA:14801]
Step 3 of 5: phosphoglycerate mutase (2,3-diphosphoglycerate-dependent) (EC 5.4.2.11); phosphoglycerate mutase (2,3-diphosphoglycerate-independent) (EC 5.4.2.12). Genes: gpmA (SAMN04489835_0516, A0A1H6IKW3)
  (2R)-2-phosphoglycerate = (2R)-3-phosphoglycerate [RHEA:15901]
Step 4 of 5: phosphopyruvate hydratase (EC 4.2.1.11). Genes: eno (SAMN04489835_2620, A0A1H6K4V8)
  (2R)-2-phosphoglycerate = phosphoenolpyruvate + H2O [RHEA:10164]
Step 5 of 5: pyruvate kinase (EC 2.7.1.40). Genes: SAMN04489835_4352 (A0A1H6KWZ9)
  pyruvate + ATP = phosphoenolpyruvate + ADP + H(+) [RHEA:18157]

Not placed at a step:
Other members. Genes: SAMN04489835_4301 (A0A1H6L6I0)
